Organism: Moorella thermoacetica DSM 2955, genome GCF_001267435.1 (Clostridia); 33 of 33 orthologous groups of one pathway present.

- RplA, Ribosomal protein L1 (COG0081): MOTHA_RS12760 (WP_011393948.1, 231 aa)
- RplB, Ribosomal protein L2 (COG0090): MOTHA_RS12690 (WP_011393934.1, 276 aa)
- RplC, Ribosomal protein L3 (COG0087): MOTHA_RS12705 (WP_011393937.1, 209 aa)
- RplD, Ribosomal protein L4 (COG0088): MOTHA_RS12700 (WP_011393936.1, 207 aa)
- RplE, Ribosomal protein L5 (COG0094): MOTHA_RS12645 (WP_277995513.1, 181 aa)
- RplF, Ribosomal protein L6P/L9E (COG0097): MOTHA_RS12630 (WP_011393922.1, 183 aa)
- RplI, Ribosomal protein L9 (COG0359): MOTHA_RS00690 (WP_011391680.1, 150 aa)
- RplJ, Ribosomal protein L10 (COG0244): MOTHA_RS12755 (WP_011393947.1, 176 aa)
- RplK, Ribosomal protein L11 (COG0080): MOTHA_RS12765 (WP_011393949.1, 141 aa)
- RplL, Ribosomal protein L7/L12 (COG0222): MOTHA_RS12750 (WP_011393946.1, 126 aa)
- RplM, Ribosomal protein L13 (COG0102): MOTHA_RS12530 (WP_011393902.1, 144 aa)
- RplN, Ribosomal protein L14 (COG0093): MOTHA_RS12655 (WP_011393927.1, 122 aa)
- RplO, Ribosomal protein L15 (COG0200): MOTHA_RS12610 (WP_011393918.1, 146 aa)
- RplP, Ribosomal protein L16/L10AE (COG0197): MOTHA_RS12670 (WP_011393930.1, 144 aa)
- RplQ, Ribosomal protein L17 (COG0203): MOTHA_RS12555 (WP_011393907.1, 112 aa)
- RplR, Ribosomal protein L18 (COG0256): MOTHA_RS12625 (WP_011393921.1, 121 aa)
- RplS, Ribosomal protein L19 (COG0335): MOTHA_RS04995 (WP_011392486.1, 113 aa)
- RplT, Ribosomal protein L20 (COG0292): MOTHA_RS09030 (WP_011393257.1, 121 aa)
- RplU, Ribosomal protein L21 (COG0261): MOTHA_RS02950 (WP_011392094.1, 104 aa)
- RplV, Ribosomal protein L22 (COG0091): MOTHA_RS12680 (WP_011393932.1, 112 aa)
- RplW, Ribosomal protein L23 (COG0089): MOTHA_RS12695 (WP_011393935.1, 96 aa)
- RplX, Ribosomal protein L24 (COG0198): MOTHA_RS12650 (WP_162490334.1, 103 aa)
- RplY, Ribosomal protein L25 (general stress protein Ctc) (COG1825): MOTHA_RS00410 (WP_011391626.1, 208 aa)
- RpmA, Ribosomal protein L27 (COG0211): MOTHA_RS02960 (WP_053095207.1, 88 aa)
- RpmB, Ribosomal protein L28 (COG0227): MOTHA_RS04735 (WP_011392437.1, 62 aa)
- RpmC, Ribosomal protein L29 (COG0255): MOTHA_RS12665 (WP_011393929.1, 67 aa)
- RpmD, Ribosomal protein L30/L7E (COG1841): MOTHA_RS12615 (WP_011393919.1, 60 aa)
- RpmE, Ribosomal protein L31 (COG0254): MOTHA_RS12395 (WP_011393876.1, 66 aa)
- RpmF, Ribosomal protein L32 (COG0333): MOTHA_RS04850 (WP_025774376.1, 60 aa)
- RpmG, Ribosomal protein L33 (COG0267): MOTHA_RS12780 (WP_011393952.1, 49 aa)
- RpmH, Ribosomal protein L34 (COG0230): MOTHA_RS13040 (WP_011391550.1, 45 aa)
- RpmI, Ribosomal protein L35 (COG0291): MOTHA_RS09035 (WP_011393258.1, 66 aa)
- RpmJ, Ribosomal protein L36 (COG0257): MOTHA_RS12580 (WP_011393912.1, 37 aa)

Pathway or system: Ribosome 50S subunit.
